MapMan bin: Protein homeostasis > ubiquitin-proteasome system > ubiquitin-fold protein conjugation > UFM conjugation > UFM-ligase E3 protein
Species: Erigeron canadensis
Database: MapMan bin assignment (PLAZA 5.0)
Identifier: 19.2.2.6.4
Parent bin: Protein homeostasis > ubiquitin-proteasome system > ubiquitin-fold protein conjugation > UFM conjugation

Genes assigned to this bin (1):
- ECA247G1976
